# Protein homeostasis > proteolysis > serine-type peptidase activities > S49-class plastidial protease (SppA)

Organism: Utricularia gibba
Source: MapMan bin assignment (PLAZA 5.0)

Genes assigned to this bin (2):
- unitig_22.g6154
- unitig_749.g14105

Identifier: 19.4.2.5
Parent bin: Protein homeostasis > proteolysis > serine-type peptidase activities
